Peptidoglycan biosynthesis in Sphaerisporangium siamense

Class: Cell wall biogenesis. Proteins placed by automatic annotation (unreviewed entries).

Member: D-alanine--D-alanine ligase (EC 6.3.2.4). Genes: ddl (BJ982_001448, A0A7W7D4N5), ddl (BJ982_002860, A0A7W7D992), ddl (BJ982_005329, A0A7W7DBH4)
  2 D-alanine + ATP = D-alanyl-D-alanine + ADP + phosphate + H(+) [RHEA:11224]
Member: UDP-N-acetylmuramate dehydrogenase (EC 1.3.1.98). Genes: murB (BJ982_000378, A0A7W7D1Z2)
  UDP-N-acetyl-alpha-D-muramate + NADP(+) = UDP-N-acetyl-3-O-(1-carboxyvinyl)-alpha-D-glucosamine + NADPH + H(+) [RHEA:12248]
Member: glutamate racemase (EC 5.1.1.3). Genes: murI (BJ982_007149, A0A7W7DGM7)
  L-glutamate = D-glutamate [RHEA:12813]
Member: UDP-N-acetylmuramoyl-L-alanine--D-glutamate ligase (EC 6.3.2.9). Genes: murD (BJ982_006336, A0A7W7DDI0)
  UDP-N-acetyl-alpha-D-muramoyl-L-alanine + D-glutamate + ATP = UDP-N-acetyl-alpha-D-muramoyl-L-alanyl-D-glutamate + ADP + phosphate + H(+) [RHEA:16429]
Member: UDP-N-acetylglucosamine 1-carboxyvinyltransferase (EC 2.5.1.7). Genes: murA (BJ982_006294, A0A7W7DEW2), murA (BJ982_000732, A0A7W7G654)
  phosphoenolpyruvate + UDP-N-acetyl-alpha-D-glucosamine = UDP-N-acetyl-3-O-(1-carboxyvinyl)-alpha-D-glucosamine + phosphate [RHEA:18681]
Member: UDP-N-acetylmuramate--L-alanine ligase (EC 6.3.2.8). Genes: murC (BJ982_006333, A0A7W7DDF1)
  UDP-N-acetyl-alpha-D-muramate + L-alanine + ATP = UDP-N-acetyl-alpha-D-muramoyl-L-alanine + ADP + phosphate + H(+) [RHEA:23372]
Member: UDP-N-acetylmuramoyl-L-alanyl-D-glutamate--2,6-diaminopimelate ligase (EC 6.3.2.13). Genes: murE (BJ982_006339, A0A7W7DEZ0)
  UDP-N-acetyl-alpha-D-muramoyl-L-alanyl-D-glutamate + meso-2,6-diaminopimelate + ATP = UDP-N-acetyl-alpha-D-muramoyl-L-alanyl-gamma-D-glutamyl-meso-2,6-diaminopimelate + ADP + phosphate + H(+) [RHEA:23676]
Member: peptidoglycan glycosyltransferase (EC 2.4.99.28). Genes: rodA (BJ982_003584, A0A7W7GAR1)
  [GlcNAc-(1->4)-Mur2Ac(oyl-L-Ala-gamma-D-Glu-L-Lys-D-Ala-D-Ala)](n)-di-trans,octa-cis-undecaprenyl diphosphate + beta-D-GlcNAc-(1->4)-Mur2Ac(oyl-L-Ala-gamma-D-Glu-L-Lys-D-Ala-D-Ala)-di-trans,octa-cis-undecaprenyl diphosphate = [GlcNAc-(1->4)-Mur2Ac(oyl-L-Ala-gamma-D-Glu-L-Lys-D-Ala-D-Ala)](n+1)-di-trans,octa-cis-undecaprenyl diphosphate + di-trans,octa-cis-undecaprenyl diphosphate + H(+) [RHEA:23708]
Member: UDP-N-acetylmuramoyl-tripeptide--D-alanyl-D-alanine ligase (EC 6.3.2.10). Genes: murF (BJ982_005330, A0A7W7DBZ2), murF (BJ982_006338, A0A7W7DE07)
  D-alanyl-D-alanine + UDP-N-acetyl-alpha-D-muramoyl-L-alanyl-gamma-D-glutamyl-meso-2,6-diaminopimelate + ATP = UDP-N-acetyl-alpha-D-muramoyl-L-alanyl-gamma-D-glutamyl-meso-2,6-diaminopimeloyl-D-alanyl-D-alanine + ADP + phosphate + H(+) [RHEA:28374]
Member: phospho-N-acetylmuramoyl-pentapeptide-transferase (EC 2.7.8.13). Genes: mraY (BJ982_006337, A0A7W7DG99)
  UDP-N-acetyl-alpha-D-muramoyl-L-alanyl-gamma-D-glutamyl-meso-2,6-diaminopimeloyl-D-alanyl-D-alanine + di-trans,octa-cis-undecaprenyl phosphate = di-trans,octa-cis-undecaprenyl diphospho-N-acetyl-alpha-D-muramoyl-L-alanyl-D-glutamyl-meso-2,6-diaminopimeloyl-D-alanyl-D-alanine + UMP [RHEA:28386]
Member: undecaprenyldiphospho-muramoylpentapeptide beta-N-acetylglucosaminyltransferase (EC 2.4.1.227). Genes: murG (BJ982_006334, A0A7W7DDF2)
  di-trans,octa-cis-undecaprenyl diphospho-N-acetyl-alpha-D-muramoyl-L-alanyl-D-glutamyl-meso-2,6-diaminopimeloyl-D-alanyl-D-alanine + UDP-N-acetyl-alpha-D-glucosamine = di-trans,octa-cis-undecaprenyl diphospho-[N-acetyl-alpha-D-glucosaminyl-(1->4)]-N-acetyl-alpha-D-muramoyl-L-alanyl-D-glutamyl-meso-2,6-diaminopimeloyl-D-alanyl-D-alanine + UDP + H(+) [RHEA:31227]
Member: lipid II isoglutaminyl synthase (glutamine-hydrolyzing) (EC 6.3.5.13); glutaminase (EC 3.5.1.2). Genes: gatD (BJ982_000157, A0A7W7D421)
  beta-D-GlcNAc-(1->4)-Mur2Ac(oyl-L-Ala-gamma-D-Glu-L-Lys-D-Ala-D-Ala)-di-trans,octa-cis-undecaprenyl diphosphate + L-glutamine + ATP + H2O = beta-D-GlcNAc-(1->4)-Mur2Ac(oyl-L-Ala-D-isoglutaminyl-L-Lys-D-Ala-D-Ala)-di-trans,octa-cis-undecaprenyl diphosphate + L-glutamate + ADP + phosphate + H(+) [RHEA:57928]
  L-glutamine + H2O = L-glutamate + NH4(+) [RHEA:15889]
Member: lipid II isoglutaminyl synthase (glutamine-hydrolyzing) (EC 6.3.5.13). Genes: murT (BJ982_000158, A0A7W7D269)
  beta-D-GlcNAc-(1->4)-Mur2Ac(oyl-L-Ala-gamma-D-Glu-L-Lys-D-Ala-D-Ala)-di-trans,octa-cis-undecaprenyl diphosphate + L-glutamine + ATP + H2O = beta-D-GlcNAc-(1->4)-Mur2Ac(oyl-L-Ala-D-isoglutaminyl-L-Lys-D-Ala-D-Ala)-di-trans,octa-cis-undecaprenyl diphosphate + L-glutamate + ADP + phosphate + H(+) [RHEA:57928]
  beta-D-GlcNAc-(1->4)-Mur2Ac(oyl-L-Ala-gamma-D-O-P-Glu-L-Lys-D-Ala-D-Ala)-di-trans,octa-cis-undecaprenyl diphosphate + NH4(+) = beta-D-GlcNAc-(1->4)-Mur2Ac(oyl-L-Ala-D-isoglutaminyl-L-Lys-D-Ala-D-Ala)-di-trans,octa-cis-undecaprenyl diphosphate + phosphate + H(+) [RHEA:57932]
  beta-D-GlcNAc-(1->4)-Mur2Ac(oyl-L-Ala-gamma-D-Glu-L-Lys-D-Ala-D-Ala)-di-trans,octa-cis-undecaprenyl diphosphate + ATP = beta-D-GlcNAc-(1->4)-Mur2Ac(oyl-L-Ala-gamma-D-O-P-Glu-L-Lys-D-Ala-D-Ala)-di-trans,octa-cis-undecaprenyl diphosphate + ADP [RHEA:59488]
Other members. Genes: BJ982_002046 (A0A7W7D563), BJ982_002719 (A0A7W7D6J5), murJ (BJ982_003818, A0A7W7D934), BJ982_005477 (A0A7W7DBS9), murJ (BJ982_001440, A0A7W7GAE3), BJ982_006401 (A0A7W7GCR2), BJ982_006479 (A0A7W7GDG2)
